A KEGG organism pathway
Organism: Pyxicephalus adspersus (African bullfrog) (Eukaryotes > Animals > Amphibians > Anura)
Derived from the reference map by orthology, which does not show that the pathway is active here.
Only part of this genome's gene assignments is listed here.

Reactions:
3'-Phosphoadenylyl sulfate => Adenylyl sulfate. 3'-Phosphoadenylyl sulfate + H2O <=> Adenylyl sulfate + Orthophosphate (R00508, EC 3.1.3.7). Catalysed by 3'(2'), 5'-bisphosphate nucleotidase: BPNT1 (140329543); Golgi-resident PAP phosphatase: BPNT2 (140330769).
Sulfite => Sulfate. Sulfite + Oxygen + H2O <=> Sulfate + Hydrogen peroxide (R00533, EC 1.8.3.1). Catalysed by sulfite oxidase: SUOX (140328762).
Hydrogen sulfide => S-Sulfanylglutathione. Hydrogen sulfide + Glutathione + Quinone <=> S-Sulfanylglutathione + Hydroquinone (R11929, EC 1.8.5.8). Catalysed by eukaryotic sulfide quinone oxidoreductase: SQOR (140324493).
S-Sulfanylglutathione => Sulfite. S-Sulfanylglutathione + Oxygen + H2O <=> Glutathione + Sulfite (R08678, EC 1.13.11.18). Catalysed by sulfur dioxygenase: ETHE1 (140340763).
Methanethiol => Hydrogen sulfide. Methanethiol + Oxygen + H2O <=> Hydrogen sulfide + Formaldehyde + Hydrogen peroxide (R01851, EC 1.8.3.4). Catalysed by methanethiol oxidase: SELENBP1 (140342401).

This pathway is Sulfur metabolism - Pyxicephalus adspersus (African bullfrog).
KEGG pathway pads00920
Class: Metabolism > Energy metabolism
